Organism: Zea mays NC358
Source: MaizeGDB_E2P2_NC358 E2P2 pathway table (computationally predicted pathway/genome database)

Reaction steps:
1. L-arginine + H+ => agmatine + CO2 (EC 4.1.1.19; location: periplasm (sensu Gram-negative Bacteria), cytosol)
   enzyme: arginine decarboxylase, encoded by Zm00037ab028920, Zm00037ab064610, Zm00037ab186780, Zm00037ab361890, Zm00037ab382350, Zm00037ab423890
2. H2O + L-arginine => urea + L-ornithine (EC 3.5.3.1)
   enzyme: arginase, encoded by Zm00037ab423290
3. L-ornithine + H+ => putrescine + CO2 (EC 4.1.1.17)
   enzyme: ornithine decarboxylase, encoded by Zm00037ab113940, Zm00037ab324150, Zm00037ab335780
4. agmatine + H2O => putrescine + urea (EC 3.5.3.11)
   no enzyme is linked to this step in the database
   follows step 1

Genes (10): Zm00037ab028920, Zm00037ab064610, Zm00037ab186780, Zm00037ab361890, Zm00037ab382350, Zm00037ab423890, Zm00037ab423290, Zm00037ab113940, Zm00037ab324150, Zm00037ab335780

This is the pathway putrescine biosynthesis IV

Identifier: PWY-6305
Synonyms: putrescine biosynthesis in plants; ODC and ADC putrescine biosynthesis
Pathway class: Putrescine Biosynthesis
Evidence in the reference record: computational

Summary (from the reference record of this pathway):
This pathway produces the polyamine putrescine. This metabolite like other polyamines is cationic and may be involved in interactions with proteins, DNA and RNA molecules. It particpates in the developmental and physiological functions as well as in aiding regulatory processes. In plants polyamines are also known to be stress molecules [PMID 16531054]. The biosynthesis of putrescine in plants occurs via either the ornithine decarboxylase or arginine decarboxylase route, sometimes by both, unlike putrescine biosynthesis in microbes, where either one of these routes are exclusively followed. The pathway depicted here is one where the two routes are connected in plants. In tobacco, putrescine is a precursor of nicotine which is a powerful anti-herbivore toxin. Nicotine is induced by wounding or by elicitation by methyljasmonate treatment. The enzymes of this pathway are recruited during stress and characterized by high transcript accumulation during the stress periods [PMID 15322128]. Polyamines also accumulate in plant organs as conjugates of hydrocinnamate, formed by an amide bond. The polyamines are stored in organs in any one predominant form of the conjugated putrescine [PMID 8660289].
